MapMan bin: Carbohydrate metabolism > plastidial glycolysis
Species: Aegilops tauschii
Database: MapMan bin assignment (PLAZA 5.0)
Identifier: 3.12
Parent bin: Carbohydrate metabolism
Child terms with annotated genes: Carbohydrate metabolism > plastidial glycolysis > ATP-dependent phosphofructokinase (3); Carbohydrate metabolism > plastidial glycolysis > fructose-1,6-bisphosphate aldolase (3); Carbohydrate metabolism > plastidial glycolysis > glyceraldehyde 3-phosphate dehydrogenase (1); Carbohydrate metabolism > plastidial glycolysis > phosphoglycerate kinase (1); Carbohydrate metabolism > plastidial glycolysis > phosphoglycerate mutase (1); Carbohydrate metabolism > plastidial glycolysis > enolase (1); Carbohydrate metabolism > plastidial glycolysis > pyruvate kinase (4)

Carbohydrate metabolism > plastidial glycolysis > ATP-dependent phosphofructokinase (3):
- AET5Gv20250200
- AET5Gv20547400
- AET7Gv20232300

Carbohydrate metabolism > plastidial glycolysis > fructose-1,6-bisphosphate aldolase (3):
- AET3Gv20053100
- AET4Gv20230400
- AET5Gv20286300

Carbohydrate metabolism > plastidial glycolysis > glyceraldehyde 3-phosphate dehydrogenase (1):
AET7Gv21172600

Carbohydrate metabolism > plastidial glycolysis > phosphoglycerate kinase (1):
AET1Gv20747000

Carbohydrate metabolism > plastidial glycolysis > phosphoglycerate mutase (1):
AET7Gv20467300

Carbohydrate metabolism > plastidial glycolysis > enolase (1):
AET5Gv20483700

Carbohydrate metabolism > plastidial glycolysis > pyruvate kinase (4):
- AET1Gv20538400
- AET2Gv20514900
- AET3Gv20583900
- AET4Gv20031700
